2-deoxy-D-ribose 1-phosphate degradation in Cadophora malorum

Class: Carbohydrate degradation. Proteins placed by automatic annotation (unreviewed entries).

Sub-pathway: D-glyceraldehyde 3-phosphate and acetaldehyde from 2-deoxy-alpha-D-ribose 1-phosphate
Step 2 of 2: deoxyribose-phosphate aldolase (EC 4.1.2.4). Genes: IFR04_000739 (A0A8H7WJT6)
  2-deoxy-D-ribose 5-phosphate = D-glyceraldehyde 3-phosphate + acetaldehyde [RHEA:12821]
